Gluconeogenesis in Methylobacter S3L5C

Genome GCF_022788635.1 (Gammaproteobacteria); 3 of 6 orthologous groups present.

- PpsA, Phosphoenolpyruvate synthase/pyruvate phosphate dikinase (COG0574; EC 2.7.9.1;EC 2.7.9.2): KKZ03_RS00675 (WP_243219293.1, 915 aa), KKZ03_RS21585 (WP_243218869.1, 804 aa)
  pyruvate + phosphate + ATP = phosphoenolpyruvate + AMP + diphosphate + H(+); pyruvate + ATP + H2O = phosphoenolpyruvate + AMP + phosphate + 2 H(+)
- Fbp, Fructose-1,6-bisphosphatase (COG0158; EC 3.1.3.11): KKZ03_RS01860 (WP_243221730.1, 334 aa)
  beta-D-fructose 1,6-bisphosphate + H2O = beta-D-fructose 6-phosphate + phosphate
- SuhB, Archaeal fructose-1,6-bisphosphatase (COG0483; EC 3.1.3.11): KKZ03_RS01255 (WP_243219508.1, 264 aa), KKZ03_RS21380 (WP_243218832.1, 254 aa)
  beta-D-fructose 1,6-bisphosphate + H2O = beta-D-fructose 6-phosphate + phosphate
Not found in this genome: PckA (COG1866), PckG (COG1274), FbpC (COG3855)
